A KEGG organism pathway
Organism: Pseudoxanthomonas winnipegensis (Prokaryotes > Bacteria > other Gammaproteobacteria > Pseudoxanthomonas)
The steps and any description are KEGG's general ones. This genome's genes are matched to them by orthology.

Reactions:
- Ammonia => L-Glutamine. ATP + L-Glutamate + Ammonia <=> ADP + Orthophosphate + L-Glutamine (R00253, EC 6.3.1.2). Catalysed by glutamine synthetase: MWN52_11670, MWN52_11680, glnA (MWN52_18555).
- L-Glutamate <=> Ammonia. L-Glutamate + NAD+ + H2O <=> 2-Oxoglutarate + Ammonia + NADH + H+ (R00243, EC 1.4.1.2). Catalysed by glutamate dehydrogenase: MWN52_10525.
- L-Glutamate <=> Ammonia. L-Glutamate + NADP+ + H2O <=> 2-Oxoglutarate + Ammonia + NADPH + H+ (R00248, EC 1.4.1.13). Catalysed by glutamate synthase (NADPH) large chain: gltB (MWN52_00845); glutamate synthase (NADPH) small chain: MWN52_00840.
- L-Glutamine => L-Glutamate. 2 L-Glutamate + NADP+ <=> L-Glutamine + 2-Oxoglutarate + NADPH + H+ (R00114, EC 1.4.1.13). Catalysed by glutamate synthase (NADPH) large chain: gltB; glutamate synthase (NADPH) small chain: MWN52_00840.
- CO2 => HCO3-. HCO3- + H+ <=> CO2 + H2O (R10092, EC 4.2.1.1). Catalysed by carbonic anhydrase: can (MWN52_10435).
- 2-Nitropropane => Nitrite. Ethylnitronate + Oxygen + Reduced FMN <=> Acetaldehyde + Nitrite + FMN + H2O (R00025, EC 1.13.12.16). Catalysed by nitronate monooxygenase: MWN52_07475.

The pathway described above: Nitrogen metabolism - Pseudoxanthomonas winnipegensis
KEGG pathway pwi00910
Class: Metabolism > Energy metabolism

The biological process of the nitrogen cycle is a complex interplay among different microorganisms catalyzing different reactions, where nitrogen is found in various oxidation states ranging from +5 in nitrate to -3 in ammonia. The core nitrogen cycle involves four reduction pathways and two oxidation pathways. Nitrogen fixation is the process of reducing atmospheric molecular nitrogen to ammonia, a biologically useful reduced form incorporated into amino acids and other vital compounds. The ability of fixing atmospheric nitrogen by the nitrogenase enzyme complex is present in restricted prokaryotes (diazotrophs). The other reduction pathways are assimilatory nitrate reduction and dissimilatory nitrate reduction both for conversion to ammonia, and denitrification. Denitrification is a respiration in which nitrate or nitrite is reduced as a terminal electron acceptor under low oxygen or anoxic conditions, producing gaseous nitrogen compounds (N2, NO and N2O) to the atmosphere. The two oxidation pathways are nitrification and anaerobic ammonium oxidation (anammox). Nitrification is the oxidation of ammonia (NH3) with oxygen into nitrite followed by the oxidation of nitrite into nitrate. The first step is performed by ammonia-oxidizing microorganisms (e.g., Nitrosomonas and Nitrosococcus) and the second step by nitrite-oxidizing microorganisms (e.g., Nitrobacter). Anammox is a biochemical process of oxidizing ammonium (NH4+) into dinitrogen gas (N2) using nitrite as an electron acceptor. It occurs in the anammoxosome, a membrane bound compartment inside the cytoplasm, of anammox bacteria (e.g., Planctomycetes).
